Pathway: Thiamine metabolism - Pseudazoarcus pumilus
KEGG pathway atw00730
Organism: Pseudazoarcus pumilus (Prokaryotes > Bacteria > Betaproteobacteria > Pseudazoarcus)
Projected from a reference pathway through KEGG orthologs, so not all of it need apply to this organism.
Class: Metabolism > Metabolism of cofactors and vitamins

Thiamine biosynthesis, prokaryotes, AIR (+ DXP/tyrosine) => TMP/TPP (module M00127, partly present)
(1) Sulfur-carrier protein => Adenylyl-[sulfur-carrier protein]. Reaction R07459. No gene is listed for this step.
(2) Adenylyl-[sulfur-carrier protein] => Thiocarboxy-[sulfur-carrier protein]. Reaction R07461. No gene is listed for this step.
(3) New starting compound: L-Tyrosine => Iminoglycine. Reaction R10246. No gene is listed for this step.
(4) 1-Deoxy-D-xylulose 5-phosphate + Iminoglycine + Thiocarboxy-[sulfur-carrier protein] => 2-[(2R,5Z)-2-Carboxy-4-methylthiazol-5(2H)-ylidene]ethyl phosphate. 1-Deoxy-D-xylulose 5-phosphate + Iminoglycine + Thiocarboxy-[sulfur-carrier protein] <=> 2-[(2R,5Z)-2-Carboxy-4-methylthiazol-5(2H)-ylidene]ethyl phosphate + Sulfur-carrier protein + 2 H2O (R10247, EC 2.8.1.10). Catalysed by thiazole synthase: C0099_00965.
(5) 2-[(2R,5Z)-2-Carboxy-4-methylthiazol-5(2H)-ylidene]ethyl phosphate => 2-(2-Carboxy-4-methylthiazol-5-yl)ethyl phosphate. Reaction R09977. No gene is listed for this step.
(6) New starting compound: Aminoimidazole ribotide => 4-Amino-2-methyl-5-(phosphooxymethyl)pyrimidine. Aminoimidazole ribotide + S-Adenosyl-L-methionine <=> 4-Amino-2-methyl-5-(phosphooxymethyl)pyrimidine + 5'-Deoxyadenosine + L-Methionine + Formate + CO (R03472, EC 4.1.99.17). Catalysed by phosphomethylpyrimidine synthase: C0099_02800.
(7) 4-Amino-2-methyl-5-(phosphooxymethyl)pyrimidine => 4-Amino-5-hydroxymethyl-2-methylpyrimidine diphosphate. ATP + 4-Amino-2-methyl-5-(phosphooxymethyl)pyrimidine <=> ADP + 4-Amino-5-hydroxymethyl-2-methylpyrimidine diphosphate (R04509, EC 2.7.4.7). Catalysed by hydroxymethylpyrimidine/phosphomethylpyrimidine kinase: thiD (C0099_02805).
(8) 4-Amino-5-hydroxymethyl-2-methylpyrimidine diphosphate + 2-(2-Carboxy-4-methylthiazol-5-yl)ethyl phosphate => Thiamin monophosphate. 4-Amino-5-hydroxymethyl-2-methylpyrimidine diphosphate + 2-(2-Carboxy-4-methylthiazol-5-yl)ethyl phosphate <=> Thiamin monophosphate + Diphosphate + CO2 (R10712, EC 2.5.1.3). Catalysed by thiamine-phosphate pyrophosphorylase: C0099_02730.
(9) Thiamin monophosphate => Thiamin diphosphate. ATP + Thiamin monophosphate <=> ADP + Thiamin diphosphate (R00617, EC 2.7.4.16). Catalysed by thiamine-monophosphate kinase: thiL (C0099_13795).

Thiamine salvage pathway, HMP/HET => TMP (module M00899, partly present)
(1) 5-(2-Hydroxyethyl)-4-methylthiazole => 4-Methyl-5-(2-phosphooxyethyl)thiazole. Reaction R04448. No gene is listed for this step.
(2) New starting compound: 4-Amino-5-hydroxymethyl-2-methylpyrimidine => 4-Amino-2-methyl-5-(phosphooxymethyl)pyrimidine. ATP + 4-Amino-5-hydroxymethyl-2-methylpyrimidine <=> ADP + 4-Amino-2-methyl-5-(phosphooxymethyl)pyrimidine (R03471, EC 2.7.1.49). Catalysed by hydroxymethylpyrimidine/phosphomethylpyrimidine kinase: thiD.
(3) 4-Amino-2-methyl-5-(phosphooxymethyl)pyrimidine => 4-Amino-5-hydroxymethyl-2-methylpyrimidine diphosphate. Reaction R04509 (thiD), as in step 7 of module M00127.
(4) 4-Amino-5-hydroxymethyl-2-methylpyrimidine diphosphate + 4-Methyl-5-(2-phosphooxyethyl)thiazole => Thiamin monophosphate. 4-Amino-5-hydroxymethyl-2-methylpyrimidine diphosphate + 4-Methyl-5-(2-phosphooxyethyl)thiazole <=> Diphosphate + Thiamin monophosphate (R03223, EC 2.5.1.3). Catalysed by thiamine-phosphate pyrophosphorylase: C0099_02730.

Further reactions
  Thiamin monophosphate => Thiamine. Thiamin monophosphate + H2O <=> Thiamine + Orthophosphate (R02135, EC 3.1.3.100). Catalysed by ribosome biogenesis GTPase / thiamine phosphate phosphatase: rsgA (C0099_11390).
  Thiamin diphosphate => Thiamin monophosphate. Thiamin diphosphate + H2O <=> Thiamin monophosphate + Orthophosphate (R00615, EC 3.6.1.-). Catalysed by ribosome biogenesis GTPase / thiamine phosphate phosphatase: rsgA.
  Thiamin diphosphate => Thiamin triphosphate. Thiamin diphosphate + ADP <=> Thiamin triphosphate + AMP (R11319, EC 2.7.4.3). Catalysed by adenylate kinase: C0099_05340.
  Thiamine => 4-Amino-5-hydroxymethyl-2-methylpyrimidine + 5-(2-Hydroxyethyl)-4-methylthiazole. Thiamine + H2O <=> 4-Amino-5-hydroxymethyl-2-methylpyrimidine + 5-(2-Hydroxyethyl)-4-methylthiazole + H+ (R02133, EC 3.5.99.2). Catalysed by thiaminase (transcriptional activator TenA): tenA (C0099_11985).
  4-Amino-5-aminomethyl-2-methylpyrimidine => 4-Amino-5-hydroxymethyl-2-methylpyrimidine. 4-Amino-5-aminomethyl-2-methylpyrimidine + H2O <=> 4-Amino-5-hydroxymethyl-2-methylpyrimidine + Ammonia (R09993, EC 3.5.99.2). Catalysed by thiaminase (transcriptional activator TenA): tenA.
  D-Glyceraldehyde 3-phosphate + Pyruvate => 1-Deoxy-D-xylulose 5-phosphate. Pyruvate + D-Glyceraldehyde 3-phosphate <=> 1-Deoxy-D-xylulose 5-phosphate + CO2 (R05636, EC 2.2.1.7). Catalysed by 1-deoxy-D-xylulose-5-phosphate synthase: C0099_12200.
  [Enzyme]-cysteine + L-Cysteine => [Enzyme]-S-sulfanylcysteine. [Enzyme]-cysteine + L-Cysteine <=> [Enzyme]-S-sulfanylcysteine + L-Alanine (R07460, EC 2.8.1.7). Catalysed by cysteine desulfurase: C0099_07830, C0099_07835.
